Cell cycle organisation > mitosis and meiosis > sister chromatid separation > cohesin establishment
Triticum aestivum, MapMan bin assignment (PLAZA 5.0)

Identifier: 13.3.4.3
Parent bin: Cell cycle organisation > mitosis and meiosis > sister chromatid separation
Child terms with annotated genes: Cell cycle organisation > mitosis and meiosis > sister chromatid separation > cohesin establishment > cohesin cofactor (WAPL) (3); Cell cycle organisation > mitosis and meiosis > sister chromatid separation > cohesin establishment > cohesin cofactor (PDS5) (12); Cell cycle organisation > mitosis and meiosis > sister chromatid separation > cohesin establishment > N-acetyltransferase cohesin cofactor (CTF7) (3)

Cell cycle organisation > mitosis and meiosis > sister chromatid separation > cohesin establishment > cohesin cofactor (WAPL) (3):
LOC123047433, LOC123122722, LOC123181245

Cell cycle organisation > mitosis and meiosis > sister chromatid separation > cohesin establishment > cohesin cofactor (PDS5) (12):
LOC123045941, LOC123053807, LOC123062737, LOC123071558, LOC123079892, LOC123127794, LOC123137451, LOC123144807, LOC123150214, LOC123156959, LOC123164575, LOC123189678

Cell cycle organisation > mitosis and meiosis > sister chromatid separation > cohesin establishment > N-acetyltransferase cohesin cofactor (CTF7) (3):
LOC123045920, LOC123053785, LOC123185672
